Pathway: Fructose and mannose metabolism - Stenotrophomonas forensis
KEGG pathway sfoe00051
Organism: Stenotrophomonas forensis (Prokaryotes > Bacteria > other Gammaproteobacteria > Stenotrophomonas)
Projected from a reference pathway through KEGG orthologs, so not all of it need apply to this organism.
Only part of this genome's gene assignments is listed here.
Class: Metabolism > Carbohydrate metabolism

Reactions:
- D-Mannose 6-phosphate <=> D-Mannose 1-phosphate (R01818, EC 5.4.2.8). Catalysed by phosphomannomutase / phosphoglucomutase: K5L94_02570.
- GDP-mannose => GDP-4-dehydro-6-deoxy-D-mannose. GDP-mannose <=> GDP-4-dehydro-6-deoxy-D-mannose + H2O (R00888, EC 4.2.1.47). Catalysed by GDPmannose 4,6-dehydratase: gmd (K5L94_02505).
- D-Fructose => D-Fructose 6-phosphate. ATP + D-Fructose <=> ADP + D-Fructose 6-phosphate (R00760, EC 2.7.1.4). Catalysed by fructokinase: K5L94_10520.
- D-Glyceraldehyde 3-phosphate <=> Glycerone phosphate (R01015, EC 5.3.1.1). Catalysed by triosephosphate isomerase (TIM): tpiA (K5L94_15860).

Modules complete in this genome:
- GDP-Man biosynthesis, Fru-6P => GDP-Man (M01000)
- GDP-6-deoxy-Tal biosynthesis, GDP-Man => GDP-6-deoxy-Tal (M01019)
